Pentose phosphate pathway in Octadecabacter antarcticus 307

Class: Carbohydrate degradation. Proteins placed by automatic annotation (unreviewed entries).

Sub-pathway: D-ribose 5-phosphate from D-ribulose 5-phosphate (non-oxidative stage)
Step 1 of 1: ribose-5-phosphate isomerase (EC 5.3.1.6). Genes: rpiA (OAN307_c16250, M9R6A5)
  aldehydo-D-ribose 5-phosphate = D-ribulose 5-phosphate [RHEA:14657]

Sub-pathway: D-glyceraldehyde 3-phosphate and beta-D-fructose 6-phosphate from D-ribose 5-phosphate and D-xylulose 5-phosphate (non-oxidative stage)
Step 2 of 3: transaldolase (EC 2.2.1.2). Genes: tal (OAN307_c08760, M9R2Y6)
  D-sedoheptulose 7-phosphate + D-glyceraldehyde 3-phosphate = D-erythrose 4-phosphate + beta-D-fructose 6-phosphate [RHEA:17053]

Sub-pathway: D-ribulose 5-phosphate from D-glucose 6-phosphate (oxidative stage)
Step 1 of 3: glucose-6-phosphate dehydrogenase (NADP(+)) (EC 1.1.1.49); glucose-6-phosphate dehydrogenase [NAD(P)(+)] (EC 1.1.1.363). Genes: zwf (OAN307_c22710, M9RDK4)
  D-glucose 6-phosphate + NADP(+) = 6-phospho-D-glucono-1,5-lactone + NADPH + H(+) [RHEA:15841]
Step 2 of 3: 6-phosphogluconolactonase (EC 3.1.1.31). Genes: pgl (OAN307_c22720, M9RBY4)
  6-phospho-D-glucono-1,5-lactone + H2O = 6-phospho-D-gluconate + H(+) [RHEA:12556]
Step 3 of 3: phosphogluconate dehydrogenase (NADP(+)-dependent, decarboxylating) (EC 1.1.1.44). Genes: OAN307_c37250 (M9R950)
  6-phospho-D-gluconate + NADP(+) = D-ribulose 5-phosphate + CO2 + NADPH [RHEA:10116]
